beta-Alanine metabolism - Naasia aerilata
KEGG pathway naei00410
Organism: Naasia aerilata (Prokaryotes > Bacteria > Actinomycetota > Naasia)
Projected from a reference pathway through KEGG orthologs, so not all of it need apply to this organism.
Only part of this genome's gene assignments is listed here.
Class: Metabolism > Metabolism of other amino acids

Reactions
  Propenoyl-CoA <=> 3-Hydroxypropionyl-CoA. 3-Hydroxypropionyl-CoA <=> Propenoyl-CoA + H2O (R03045, EC 4.2.1.17). Catalysed by enoyl-CoA hydratase: paaG_1 (GCM126_00160).
  3-Oxopropanoate => Acetyl-CoA. 3-Oxopropanoate + CoA + NAD+ <=> Acetyl-CoA + CO2 + NADH + H+ (R00705, EC 1.2.1.18, 1.2.1.27). Catalysed by malonate-semialdehyde dehydrogenase (acetylating) / methylmalonate-semialdehyde dehydrogenase: mmsA (GCM126_05610).
  3-Oxopropanoate => Acetyl-CoA. 3-Oxopropanoate + CoA + NADP+ <=> Acetyl-CoA + CO2 + NADPH + H+ (R00706, EC 1.2.1.18). Catalysed by malonate-semialdehyde dehydrogenase (acetylating) / methylmalonate-semialdehyde dehydrogenase: mmsA.
  beta-Alanine <=> 3-Oxopropanoate. beta-Alanine + 2-Oxoglutarate <=> 3-Oxopropanoate + L-Glutamate (R00908, EC 2.6.1.19). Catalysed by 4-aminobutyrate aminotransferase / (S)-3-amino-2-methylpropionate transaminase / 5-aminovalerate transaminase: GCM126_00770, GCM126_04180.
  5,6-Dihydrouracil <=> 3-Ureidopropionate. 5,6-Dihydrouracil + H2O <=> 3-Ureidopropionate (R02269, EC 3.5.2.2). Catalysed by dihydropyrimidinase: hydA (GCM126_22290).
  3-Aminopropanal => beta-Alanine. 3-Aminopropanal + NAD+ + H2O <=> beta-Alanine + NADH + H+ (R00904, EC 1.2.1.3). Catalysed by aldehyde dehydrogenase (NAD+): GCM126_35920.
  4-Aminobutyraldehyde => 4-Aminobutanoate. 4-Aminobutyraldehyde + NAD+ + H2O <=> 4-Aminobutanoate + NADH + H+ (R02549, EC 1.2.1.3). Catalysed by aldehyde dehydrogenase (NAD+): GCM126_35920.
